Organism: Neobacillus thermocopriae. Proteins placed by automatic annotation (unreviewed entries).

Sub-pathway: D-alanine from L-alanine
Step 1 of 1: alanine racemase (EC 5.1.1.1). Genes: G4Z05_09925 (A0A6B3TRE1)
  L-alanine = D-alanine [RHEA:20249]

Pathway: D-alanine biosynthesis (amino-acid biosynthesis) in Neobacillus thermocopriae.
